Organism: Candida dubliniensis CD36. Proteins placed by automatic annotation (unreviewed entries).

Sub-pathway: L-alpha-aminoadipate from 2-oxoglutarate
Step 1 of 5: homocitrate synthase (EC 2.3.3.14). Genes: Cd36_04470 (B9W7P6), Cd36_19070 (B9WBB7)
  acetyl-CoA + 2-oxoglutarate + H2O = (2R)-homocitrate + CoA + H(+) [RHEA:12929]
Step 3 of 5: homoaconitate hydratase (EC 4.2.1.36). Genes: Cd36_44080 (B9WGA9)
  (2R,3S)-homoisocitrate = cis-homoaconitate + H2O [RHEA:15485]

Sub-pathway: L-lysine from L-alpha-aminoadipate (fungal route)
Step 1 of 3: L-aminoadipate-semialdehyde dehydrogenase (EC 1.2.1.31); L-2-aminoadipate reductase (EC 1.2.1.95). Genes: Cd36_02620 (B9W763)
  (S)-2-amino-6-oxohexanoate + NADP(+) + H2O = L-2-aminoadipate + NADPH + 2 H(+) [RHEA:12304]
  (S)-2-amino-6-oxohexanoate + NAD(+) + H2O = L-2-aminoadipate + NADH + 2 H(+) [RHEA:12308]
  (S)-2-amino-6-oxohexanoate + AMP + diphosphate + NADP(+) = L-2-aminoadipate + NADPH + ATP + H(+) [RHEA:46936]
Step 3 of 3: saccharopine dehydrogenase (NAD(+), L-lysine-forming) (EC 1.5.1.7). Genes: Cd36_44980 (B9WGJ1)
  L-saccharopine + NAD(+) + H2O = L-lysine + 2-oxoglutarate + NADH + H(+) [RHEA:12440]

Pathway: L-lysine biosynthesis via AAA pathway (amino-acid biosynthesis) in Candida dubliniensis CD36.
